Organism: Malaciobacter mytili LMG 24559, genome GCF_003346775.1 (Campylobacterota); 2 of 18 orthologous groups of one pathway present.

- VirB4, Type IV secretion system ATPase VirB4 (COG3451): AMYT_RS14420 (WP_114843316.1, 1163 aa)
- VirD4, Type IV secretion/DNA transfer system ATPase VirD4/TraG/TraD (COG3505): AMYT_RS14415 (WP_114843315.1, 622 aa)
Not found in this genome: VirB1 (COG6031), VirB2 (COG3838), VirB3 (COG3702), VirB5 (COG6032), VirB6 (COG3704), VirB7 (COG6033), VirB8 (COG3736), VirB9 (COG3504), VirB10 (COG2948), VirB11 (COG0630), VirD2 (COG3843), VirJ (COG3946), TraF (COG4959), TrbD (COG5268), TrbF (COG3701), TrbL (COG3846)

Pathway or system: Type IV secretion system.
